Nucleotide excision repair - Corynebacterium kroppenstedtii
KEGG pathway ckp03420
Organism: Corynebacterium kroppenstedtii (Prokaryotes > Bacteria > Actinomycetota > Corynebacterium)
Projected from a reference pathway through KEGG orthologs, so not all of it need apply to this organism.
Class: Genetic Information Processing > Replication and repair

Nucleotide excision repair (NER) is a mechanism to recognize and repair bulky DNA damage caused by compounds, environmental carcinogens, and exposure to UV-light. In humans hereditary defects in the NER pathway are linked to at least three diseases: xeroderma pigmentosum (XP), Cockayne syndrome (CS), and trichothiodystrophy (TTD). The repair of damaged DNA involves at least 30 polypeptides within two different sub-pathways of NER known as transcription-coupled repair (TCR-NER) and global genome repair (GGR-NER). TCR refers to the expedited repair of lesions located in the actively transcribed strand of genes by RNA polymerase II (RNAP II). In GGR-NER the first step of damage recognition involves XPC-hHR23B complex together with XPE complex (in prokaryotes, uvrAB complex). The following steps of GGR-NER and TCR-NER are similar.

Genes:
* ckrop_0548: transcription-repair coupling factor [K03723; EC 5.6.2.4]
* ckrop_0827: excinuclease ABC, subunit A [K03701]
* ckrop_0822: excinuclease ABC, subunit B [K03702]
* ckrop_0973: excinuclease ABC, subunit C [K03703]
* ckrop_1476: putative ATP-dependent DNA helicase II [K03657; EC 5.6.2.4]
* ckrop_0471: putative ATP-dependent DNA helicase II [K03657; EC 5.6.2.4]
* ckrop_1478: putative ATP-dependent DNA helicase II [K03657; EC 5.6.2.4]
* ckrop_1256: DNA ligase [K01972; EC 6.5.1.2]
* ckrop_0430: putative helicase [K10843; EC 5.6.2.4]
